A KEGG organism pathway
Organism: Kingella oralis (Prokaryotes > Bacteria > Betaproteobacteria > Kingella)
Genes are placed on KEGG's reference pathway by orthology. The organism may not use every step.
Only part of this genome's gene assignments is listed here.

[Reactions]
Formate <=> CO2. Formate + NAD+ <=> H+ + CO2 + NADH (R00519, EC 1.17.1.9). Catalysed by formate dehydrogenase iron-sulfur subunit: fdxH (H3L93_09370).
L-Glutamate => L-Glutamine. ATP + L-Glutamate + Ammonia <=> ADP + Orthophosphate + L-Glutamine (R00253, EC 6.3.1.2). Catalysed by glutamine synthetase: glnA (H3L93_02860).
D-Glycerate => 2-Phospho-D-glycerate. D-Glycerate + ATP <=> 2-Phospho-D-glycerate + ADP (R08572, EC 2.7.1.165). Catalysed by glycerate 2-kinase: H3L93_07275.

The pathway described above: Glyoxylate and dicarboxylate metabolism - Kingella oralis
KEGG pathway koa00630
Class: Metabolism > Carbohydrate metabolism
